Tricarboxylic acid cycle in Phyllobacterium bourgognense

Class: Carbohydrate metabolism. Proteins placed by automatic annotation (unreviewed entries).

Sub-pathway: isocitrate from oxaloacetate
Step 1 of 2: citrate synthase (unknown stereospecificity) (EC 2.3.3.16); citrate (Si)-synthase (EC 2.3.3.1). Genes: C7476_105153 (A0A368YVK9)
  oxaloacetate + acetyl-CoA + H2O = citrate + CoA + H(+) [RHEA:16845]
Step 2 of 2: aconitate hydratase (EC 4.2.1.3); 2-methylisocitrate dehydratase (EC 4.2.1.99). Genes: C7476_104112 (A0A368YVX4)
  citrate = D-threo-isocitrate [RHEA:10336]
  (2S,3R)-3-hydroxybutane-1,2,3-tricarboxylate = 2-methyl-cis-aconitate + H2O [RHEA:17941]

Sub-pathway: succinate from succinyl-CoA (ligase route)
Step 1 of 1: succinate--CoA ligase (ADP-forming) (EC 6.2.1.5); succinate--CoA ligase (GDP-forming) (EC 6.2.1.4). Genes: sucD (C7476_11611, A0A368YLI2), sucD (C7476_10497, A0A368YVW2)
  succinate + ATP + CoA = succinyl-CoA + ADP + phosphate [RHEA:17661]
  GTP + succinate + CoA = succinyl-CoA + GDP + phosphate [RHEA:22120]
Step 1 of 1: succinate--CoA ligase (ADP-forming) (EC 6.2.1.5); succinate--CoA ligase (GDP-forming) (EC 6.2.1.4); malate--CoA ligase (EC 6.2.1.9). Genes: sucC (C7476_11610, A0A368YKA9), sucC (C7476_10498, A0A368YYM5)
  succinate + ATP + CoA = succinyl-CoA + ADP + phosphate [RHEA:17661]
  GTP + succinate + CoA = succinyl-CoA + GDP + phosphate [RHEA:22120]
  (S)-malate + ATP + CoA = (S)-malyl-CoA + ADP + phosphate [RHEA:26193]

Sub-pathway: fumarate from succinate (eukaryal route)
Step 1 of 1: succinate dehydrogenase (EC 1.3.5.1). Genes: C7476_10474 (A0A368YVS5), C7476_10475 (A0A368YVX7)
  a quinone + succinate = fumarate + a quinol [RHEA:40523]

Sub-pathway: (S)-malate from fumarate
Step 1 of 1: fumarate hydratase (EC 4.2.1.2). Genes: fumC (C7476_101517, A0A368Z7I1)
  (S)-malate = fumarate + H2O [RHEA:12460]

Not placed at a step:
Other members. Genes: C7476_1163 (A0A368YJH7), C7476_10476 (A0A368Z1K3)
